One subsystem of 2094119.3 (emmamglass/ProbioticsAndWomensHealth), a genome-scale metabolic model of Mycobacterium basiliense: 5 reactions and 4 genes.
The model file names no subsystems; reactions are grouped by the subsystem or pathway that their identifiers have in BiGG, VMH, KEGG or MetaCyc, so a group may be only a fragment of its pathway.
Identifiers like mmi:MMAR_1563 are KEGG genes, often of other species, which seem to stand in for this genome's matching genes.

1. R09308, EC 4.2.1.-
   (S)-Hemiketal → (S)-DNPA + H2O  (cytosol)
   Genes: mmi:MMAR_1563

2. rxn04527
   (S)-DNPA + 2 H+ ⇌ 5-Deoxodihydrokalafungin  (cytosol)
   Genes: sdv:BN159_2506

3. aclacinomycin N:oxygen oxidoreductase, EC 1.1.3.-, 1.1.3.45
   (1R,2R,4S)-2-ethyl-2,7-dihydroxy-1-(methoxycarbonyl)-6,11-dioxo-4-{[2,3,6-trideoxy-4-O-{2,6-dideoxy-4-O-[(2S,5S,6S)-5-hydroxy-6-methyltetrahydro-2H-pyran-2-yl]-alpha-L-lyxo-hexopyranosyl}-3-(dimethylammonio)-alpha-L-lyxo-hexopyranosyl]oxy}-1,2,3,4,6,11-hexahydrotetracen-5-olate + O2 → (1R,2R,4S)-2-ethyl-2,7-dihydroxy-1-(methoxycarbonyl)-6,11-dioxo-4-{[2,3,6-trideoxy-4-O-{2,6-dideoxy-4-O-[(2R,6S)-6-methyl-5-oxotetrahydro-2H-pyran-2-yl]-alpha-L-lyxo-hexopyranosyl}-3-(dimethylammonio)-alpha-L-lyxo-hexopyranosyl]oxy}-1,2,3,4,6,11-hexahydrotetracen-5-olate + H2O2  (cytosol)
   Genes: ag:ABI15166

4. aclacinomycin A:oxygen oxidoreductase, EC 1.3.3.-, 1.3.3.14
   O2 + (1R,2R,4S)-2-ethyl-2,7-dihydroxy-1-(methoxycarbonyl)-6,11-dioxo-4-{[2,3,6-trideoxy-4-O-{2,6-dideoxy-4-O-[(2R,6S)-6-methyl-5-oxotetrahydro-2H-pyran-2-yl]-alpha-L-lyxo-hexopyranosyl}-3-(dimethylammonio)-alpha-L-lyxo-hexopyranosyl]oxy}-1,2,3,4,6,11-hexahydrotetracen-5-olate → (1R,2R,4S)-2-ethyl-2,7-dihydroxy-1-(methoxycarbonyl)-6,11-dioxo-4-{[2,3,6-trideoxy-4-O-{2,6-dideoxy-4-O-[(2R,6S)-6-methyl-5-oxo-5,6-dihydro-2H-pyran-2-yl]-alpha-L-lyxo-hexopyranosyl}-3-(dimethylazaniumyl)-alpha-L-lyxo-hexopyranosyl]oxy}-1,2,3,4,6,11-hexahydrotetracen-5-olate + H2O2  (cytosol)
   Genes: ag:ABI15166

5. epsilon-rhodomycin-T acylhydrolase
   epsilon-Rhodomycin T + H2O ⇌ 15-Demethoxy-epsilon-rhodomycin + H+ + Methanol  (cytosol)
   Genes: ag:AAA83422

Subsystem: Biosynthesis of type II polyketide products